Organism: Solanum melongena
Source: PlantRegMap
Method: promoter scan with the factor's binding motif, no further support

Genes with the motif in their promoter (264):
Sme2.5_00002.1_g00052.1, Sme2.5_00004.1_g00010.1, Sme2.5_00011.1_g00043.1, Sme2.5_00013.1_g00037.1, Sme2.5_00039.1_g00012.1, Sme2.5_00042.1_g00008.1, Sme2.5_00047.1_g00008.1, Sme2.5_00064.1_g00015.1, Sme2.5_00068.1_g00014.1, Sme2.5_00075.1_g00001.1, Sme2.5_00079.1_g00012.1, Sme2.5_00132.1_g00016.1, Sme2.5_00132.1_g00017.1, Sme2.5_00138.1_g00010.1, Sme2.5_00179.1_g00012.1, Sme2.5_00183.1_g00016.1, Sme2.5_00186.1_g00014.1, Sme2.5_00189.1_g00014.1, Sme2.5_00203.1_g00005.1, Sme2.5_00222.1_g00018.1, Sme2.5_00240.1_g00014.1, Sme2.5_00266.1_g00008.1, Sme2.5_00267.1_g00010.1, Sme2.5_00271.1_g00016.1, Sme2.5_00291.1_g00004.1,
Sme2.5_00305.1_g00001.1, Sme2.5_00346.1_g00020.1, Sme2.5_00351.1_g00023.1, Sme2.5_00357.1_g00009.1, Sme2.5_00359.1_g00009.1, Sme2.5_00370.1_g00004.1, Sme2.5_00394.1_g00017.1, Sme2.5_00420.1_g00012.1, Sme2.5_00496.1_g00002.1, Sme2.5_00523.1_g00009.1, Sme2.5_00529.1_g00030.1, Sme2.5_00532.1_g00011.1, Sme2.5_00536.1_g00008.1, Sme2.5_00561.1_g00002.1, Sme2.5_00584.1_g00012.1, Sme2.5_00587.1_g00010.1, Sme2.5_00588.1_g00006.1, Sme2.5_00600.1_g00001.1, Sme2.5_00620.1_g00004.1, Sme2.5_00642.1_g00009.1, Sme2.5_00656.1_g00010.1, Sme2.5_00669.1_g00007.1, Sme2.5_00669.1_g00008.1, Sme2.5_00672.1_g00005.1, Sme2.5_00713.1_g00012.1,
Sme2.5_00726.1_g00013.1, Sme2.5_00832.1_g00003.1, Sme2.5_00833.1_g00006.1, Sme2.5_00845.1_g00005.1, Sme2.5_01054.1_g00013.1, Sme2.5_01073.1_g00005.1, Sme2.5_01135.1_g00001.1, Sme2.5_01198.1_g00005.1, Sme2.5_01219.1_g00007.1, Sme2.5_01261.1_g00003.1, Sme2.5_01261.1_g00006.1, Sme2.5_01310.1_g00004.1, Sme2.5_01327.1_g00003.1, Sme2.5_01348.1_g00011.1, Sme2.5_01366.1_g00001.1, Sme2.5_01388.1_g00002.1, Sme2.5_01432.1_g00007.1, Sme2.5_01432.1_g00008.1, Sme2.5_01533.1_g00005.1, Sme2.5_01599.1_g00007.1, Sme2.5_01604.1_g00011.1, Sme2.5_01656.1_g00001.1, Sme2.5_01667.1_g00020.1, Sme2.5_01691.1_g00001.1, Sme2.5_01709.1_g00001.1,
Sme2.5_01841.1_g00004.1, Sme2.5_01853.1_g00001.1, Sme2.5_01954.1_g00005.1, Sme2.5_01980.1_g00015.1, Sme2.5_02041.1_g00005.1, Sme2.5_02066.1_g00010.1, Sme2.5_02084.1_g00003.1, Sme2.5_02105.1_g00003.1, Sme2.5_02117.1_g00001.1, Sme2.5_02117.1_g00002.1, Sme2.5_02134.1_g00009.1, Sme2.5_02153.1_g00004.1, Sme2.5_02174.1_g00006.1, Sme2.5_02215.1_g00006.1, Sme2.5_02229.1_g00004.1, Sme2.5_02229.1_g00005.1, Sme2.5_02229.1_g00008.1, Sme2.5_02237.1_g00009.1, Sme2.5_02240.1_g00003.1, Sme2.5_02261.1_g00006.1, Sme2.5_02292.1_g00001.1, Sme2.5_02520.1_g00001.1, Sme2.5_02536.1_g00003.1, Sme2.5_02554.1_g00001.1, Sme2.5_02599.1_g00006.1,
Sme2.5_02690.1_g00010.1, Sme2.5_02837.1_g00002.1, Sme2.5_02870.1_g00003.1, Sme2.5_02928.1_g00002.1, Sme2.5_02947.1_g00001.1, Sme2.5_02968.1_g00003.1, Sme2.5_03127.1_g00001.1, Sme2.5_03186.1_g00008.1, Sme2.5_03190.1_g00002.1, Sme2.5_03200.1_g00004.1, Sme2.5_03351.1_g00004.1, Sme2.5_03368.1_g00003.1, Sme2.5_03407.1_g00006.1, Sme2.5_03412.1_g00009.1, Sme2.5_03442.1_g00002.1, Sme2.5_03458.1_g00001.1, Sme2.5_03484.1_g00004.1, Sme2.5_03514.1_g00006.1, Sme2.5_03525.1_g00003.1, Sme2.5_03706.1_g00008.1, Sme2.5_03879.1_g00003.1, Sme2.5_03882.1_g00003.1, Sme2.5_03925.1_g00001.1, Sme2.5_03930.1_g00002.1, Sme2.5_04235.1_g00001.1,
Sme2.5_04356.1_g00001.1, Sme2.5_04532.1_g00003.1, Sme2.5_04605.1_g00006.1, Sme2.5_04670.1_g00004.1, Sme2.5_04700.1_g00002.1, Sme2.5_04846.1_g00006.1, Sme2.5_04883.1_g00004.1, Sme2.5_04891.1_g00001.1, Sme2.5_04981.1_g00001.1, Sme2.5_05218.1_g00003.1, Sme2.5_05316.1_g00001.1, Sme2.5_05361.1_g00005.1, Sme2.5_05384.1_g00005.1, Sme2.5_05398.1_g00005.1, Sme2.5_05408.1_g00003.1, Sme2.5_05452.1_g00008.1, Sme2.5_05494.1_g00006.1, Sme2.5_05514.1_g00001.1, Sme2.5_05600.1_g00001.1, Sme2.5_05694.1_g00003.1, Sme2.5_05761.1_g00001.1, Sme2.5_05913.1_g00001.1, Sme2.5_05953.1_g00002.1, Sme2.5_06151.1_g00003.1, Sme2.5_06153.1_g00002.1,
Sme2.5_06153.1_g00003.1, Sme2.5_06250.1_g00003.1, Sme2.5_06371.1_g00006.1, Sme2.5_06575.1_g00002.1, Sme2.5_06637.1_g00005.1, Sme2.5_06692.1_g00005.1, Sme2.5_06756.1_g00007.1, Sme2.5_06796.1_g00003.1, Sme2.5_06933.1_g00003.1, Sme2.5_06948.1_g00002.1, Sme2.5_06986.1_g00003.1, Sme2.5_07089.1_g00003.1, Sme2.5_07176.1_g00001.1, Sme2.5_07245.1_g00003.1, Sme2.5_07341.1_g00002.1, Sme2.5_07557.1_g00003.1, Sme2.5_08031.1_g00001.1, Sme2.5_08037.1_g00001.1, Sme2.5_08441.1_g00002.1, Sme2.5_08511.1_g00001.1, Sme2.5_08528.1_g00001.1, Sme2.5_08606.1_g00003.1, Sme2.5_08610.1_g00001.1, Sme2.5_08838.1_g00001.1, Sme2.5_08873.1_g00002.1,
Sme2.5_09177.1_g00003.1, Sme2.5_09190.1_g00002.1, Sme2.5_09228.1_g00002.1, Sme2.5_09411.1_g00001.1, Sme2.5_09475.1_g00004.1, Sme2.5_09677.1_g00004.1, Sme2.5_09702.1_g00002.1, Sme2.5_10271.1_g00002.1, Sme2.5_10332.1_g00003.1, Sme2.5_10338.1_g00003.1, Sme2.5_10402.1_g00007.1, Sme2.5_10404.1_g00003.1, Sme2.5_10488.1_g00001.1, Sme2.5_10709.1_g00001.1, Sme2.5_10796.1_g00001.1, Sme2.5_10796.1_g00002.1, Sme2.5_10922.1_g00001.1, Sme2.5_11202.1_g00004.1, Sme2.5_11239.1_g00001.1, Sme2.5_11843.1_g00002.1, Sme2.5_11927.1_g00002.1, Sme2.5_11962.1_g00001.1, Sme2.5_12025.1_g00001.1, Sme2.5_12046.1_g00003.1, Sme2.5_12092.1_g00002.1,
Sme2.5_12145.1_g00002.1, Sme2.5_12335.1_g00001.1, Sme2.5_12465.1_g00003.1, Sme2.5_12504.1_g00004.1, Sme2.5_12661.1_g00001.1, Sme2.5_12667.1_g00004.1, Sme2.5_12699.1_g00005.1, Sme2.5_12749.1_g00001.1, Sme2.5_12995.1_g00003.1, Sme2.5_13027.1_g00002.1, Sme2.5_13146.1_g00002.1, Sme2.5_13394.1_g00002.1, Sme2.5_13562.1_g00002.1, Sme2.5_13629.1_g00002.1, Sme2.5_13897.1_g00001.1, Sme2.5_13912.1_g00001.1, Sme2.5_14024.1_g00002.1, Sme2.5_14140.1_g00001.1, Sme2.5_14408.1_g00002.1, Sme2.5_14861.1_g00001.1, Sme2.5_14866.1_g00002.1, Sme2.5_14867.1_g00001.1, Sme2.5_14985.1_g00001.1, Sme2.5_15240.1_g00002.1, Sme2.5_15524.1_g00001.1,
Sme2.5_15617.1_g00001.1, Sme2.5_17304.1_g00001.1, Sme2.5_17308.1_g00001.1, Sme2.5_17474.1_g00001.1, Sme2.5_17728.1_g00001.1, Sme2.5_17973.1_g00001.1, Sme2.5_18101.1_g00001.1, Sme2.5_18297.1_g00002.1, Sme2.5_18360.1_g00001.1, Sme2.5_18493.1_g00001.1, Sme2.5_18666.1_g00001.1, Sme2.5_18681.1_g00001.1, Sme2.5_18754.1_g00001.1, Sme2.5_18869.1_g00001.1, Sme2.5_18880.1_g00001.1, Sme2.5_19006.1_g00002.1, Sme2.5_19730.1_g00002.1, Sme2.5_20256.1_g00001.1, Sme2.5_20855.1_g00001.1, Sme2.5_21248.1_g00001.1, Sme2.5_21261.1_g00002.1, Sme2.5_21300.1_g00001.1, Sme2.5_21442.1_g00002.1, Sme2.5_22308.1_g00001.1, Sme2.5_23092.1_g00001.1,
Sme2.5_24327.1_g00001.1, Sme2.5_24417.1_g00001.1, Sme2.5_24708.1_g00001.1, Sme2.5_24842.1_g00001.1, Sme2.5_24868.1_g00001.1, Sme2.5_24940.1_g00002.1, Sme2.5_25211.1_g00001.1, Sme2.5_25535.1_g00001.1, Sme2.5_25764.1_g00001.1, Sme2.5_26198.1_g00001.1, Sme2.5_26929.1_g00001.1, Sme2.5_28149.1_g00001.1, Sme2.5_28213.1_g00001.1, Sme2.5_31408.1_g00001.1

Regulon: Sme2.5_04891.1_g00001.1 targets
